Fatty acid biosynthesis in Rheinheimera tangshanensis

Class: Lipid metabolism. Proteins placed by automatic annotation (unreviewed entries).

Member: enoyl-[acyl-carrier-protein] reductase (NADH) (EC 1.3.1.9); trans-2-enoyl-CoA reductase (NAD(+)) (EC 1.3.1.44). Genes: fabV (FU839_01490, A0A5C8M0F2)
  a 2,3-saturated acyl-[ACP] + NAD(+) = a (2E)-enoyl-[ACP] + NADH + H(+) [RHEA:10240]
  a 2,3-saturated acyl-CoA + NAD(+) = a (2E)-enoyl-CoA + NADH + H(+) [RHEA:18177]
Member: beta-ketoacyl-[acyl-carrier-protein] synthase III (EC 2.3.1.180). Genes: fabH (FU839_10440, A0A5C8LVY7)
  malonyl-[ACP] + acetyl-CoA + H(+) = 3-oxobutanoyl-[ACP] + CO2 + CoA [RHEA:12080]
Member: 3-hydroxyacyl-[acyl-carrier-protein] dehydratase (EC 4.2.1.59); trans-2-decenoyl-[acyl-carrier-protein] isomerase (EC 5.3.3.14). Genes: fabA (FU839_09720, A0A5C8LWI3)
  a (3R)-hydroxyacyl-[ACP] = a (2E)-enoyl-[ACP] + H2O [RHEA:13097]
  (3R)-hydroxydecanoyl-[ACP] = (2E)-decenoyl-[ACP] + H2O [RHEA:41860]
  (2E)-decenoyl-[ACP] = (3Z)-decenoyl-[ACP] [RHEA:23568]
Member: 3-oxoacyl-[acyl-carrier-protein] reductase (EC 1.1.1.100). Genes: fabG (FU839_10430, A0A5C8LXG0)
  a (3R)-hydroxyacyl-[ACP] + NADP(+) = a 3-oxoacyl-[ACP] + NADPH + H(+) [RHEA:17397]
Member: beta-ketoacyl-[acyl-carrier-protein] synthase I (EC 2.3.1.41). Genes: fabB (FU839_07885, A0A5C8M322)
  a fatty acyl-[ACP] + malonyl-[ACP] + H(+) = a 3-oxoacyl-[ACP] + holo-[ACP] + CO2 [RHEA:22836]
  (3Z)-decenoyl-[ACP] + malonyl-[ACP] + H(+) = 3-oxo-(5Z)-dodecenoyl-[ACP] + holo-[ACP] + CO2 [RHEA:54940]
Member: beta-ketoacyl-[acyl-carrier-protein] synthase I (EC 2.3.1.41); beta-ketoacyl-[acyl-carrier-protein] synthase II (EC 2.3.1.179). Genes: fabF (FU839_10420, A0A5C8LWV0)
  a fatty acyl-[ACP] + malonyl-[ACP] + H(+) = a 3-oxoacyl-[ACP] + holo-[ACP] + CO2 [RHEA:22836]
  (9Z)-hexadecenoyl-[ACP] + malonyl-[ACP] + H(+) = 3-oxo-(11Z)-octadecenoyl-[ACP] + holo-[ACP] + CO2 [RHEA:55040]
Other members. Genes: FU839_02025 (A0A5C8M0J6), acpP (FU839_10425, A0A5C8M0K6)
